Respiratory complex IV (terminal cytochrome c oxidase) in Ostreococcus lucimarinus

Organism: Ostreococcus lucimarinus. PlantSEED functional roles with their genes and reactions; genes were assigned by protein similarity to curated Arabidopsis enzymes.

Cytochrome c oxidase subunit 5b
  genes: 28952
  O2 [inside] + 4 H+ [inside] + 4 Cytochrome c2+ [inside] <=> 2 H2O [inside] + 4 H+ [outside] + 4 Cytochrome c3+ [inside]
Cytochrome c oxidase subunit 6a
  genes: 27824
  O2 [inside] + 4 H+ [inside] + 4 Cytochrome c2+ [inside] <=> 2 H2O [inside] + 4 H+ [outside] + 4 Cytochrome c3+ [inside]
Cytochrome c oxidase subunit 6b
  genes: 37791
  O2 [inside] + 4 H+ [inside] + 4 Cytochrome c2+ [inside] <=> 2 H2O [inside] + 4 H+ [outside] + 4 Cytochrome c3+ [inside]

Class: Energy